A KEGG organism pathway
Organism: Parabacteroides johnsonii (Prokaryotes > Bacteria > Bacteroidota > Parabacteroides)
Projected from a reference pathway through KEGG orthologs, so not all of it need apply to this organism.

Reactions:
* Phosphatidylcholine => (9Z,12Z,15Z)-Octadecatrienoic acid. Phosphatidylcholine + H2O <=> 1-Acyl-sn-glycero-3-phosphocholine + (9Z,12Z,15Z)-Octadecatrienoic acid (R07859, EC 3.1.1.4). Catalysed by phospholipase A1/A2: LK449_12090.
* Phosphatidylcholine => (9Z,12Z,15Z)-Octadecatrienoic acid. Phosphatidylcholine + H2O <=> 2-Acyl-sn-glycero-3-phosphocholine + (9Z,12Z,15Z)-Octadecatrienoic acid (R07860, EC 3.1.1.32). Catalysed by phospholipase A1/A2: LK449_12090.

Name of this pathway: alpha-Linolenic acid metabolism - Parabacteroides johnsonii
KEGG pathway pjo00592
Class: Metabolism > Lipid metabolism
